Acetyl-CoA biosynthesis in Ilumatobacter fluminis

Class: Metabolic intermediate biosynthesis. Proteins placed by automatic annotation (unreviewed entries).

Sub-pathway: acetyl-CoA from acetate
Step 1 of 2: acetate kinase (EC 2.7.2.1). Genes: ackA (BDK89_2430, A0A4R7HZZ8)
  acetate + ATP = acetyl phosphate + ADP [RHEA:11352]
Step 2 of 2: phosphate acetyltransferase (EC 2.3.1.8). Genes: BDK89_2429 (A0A4R7I093)
  acetyl-CoA + phosphate = acetyl phosphate + CoA [RHEA:19521]
